Organism: Umbelopsis vinacea. Proteins placed by automatic annotation (unreviewed entries).

Sub-pathway: 2-dehydro-3-deoxy-D-gluconate from pectin
Step 1 of 5: pectinesterase (EC 3.1.1.11). Genes: INT44_000233 (A0A8H7PL83)
  [(1->4)-alpha-D-galacturonosyl methyl ester](n) + n H2O = [(1->4)-alpha-D-galacturonosyl](n) + n methanol + n H(+) [RHEA:22380]

Not placed at a step:
Other members. Genes: INT44_006577 (A0A8H7PSJ0), INT44_002725 (A0A8H7UNQ4)

Pathway: pectin degradation (glycan metabolism) in Umbelopsis vinacea.
